A KEGG organism pathway
Organism: Chiloscyllium plagiosum (whitespotted bambooshark) (Eukaryotes > Animals > other Vertebrates > Cartilaginous fishes)
Genes are placed on KEGG's reference pathway by orthology. The organism may not use every step.

Interactions and regulation (reference wiring, genes placed by orthology)
- ptch1 inhibits smo.
- smurf1/smurf2 activates ptch1.
- grk4/grk6/122561187 [GRK4_5_6] activates smo by phosphorylation.
- 122552173 [PKA]/122554117 [PKA] activates smo by phosphorylation.
- csnk1a1 group (csnk1a1, 122542603 [CSNK1G], 122560750 [CSNK1G], 122565337 [CSNK1G], 122542245 [CSNK1E]) activates smo by phosphorylation.

Genes
- gsk3ba (122555232): glycogen synthase kinase-3 beta [K03083; EC 2.7.11.26]
- 122539462: S-phase kinase-associated protein 1-like [K03094]
- skp1 (122556585): S-phase kinase-associated protein 1 isoform X1 [K03094]
- cul1b (122549915): cullin-1 [K03347]
- 122543015: beta-TrCP-like [K03362]
- 122556778: F-box\/WD repeat-containing protein 11 isoform X1 [K03362]
- rbx1 (122542300): E3 ubiquitin-protein ligase RBX1 [K03868; EC 2.3.2.32]
- cul3b (122555873): cullin-3b [K03869]
- 122552173: cAMP-dependent protein kinase catalytic subunit alpha-like isoform X1 [K04345; EC 2.7.11.11]
- 122554117: cAMP-dependent protein kinase catalytic subunit beta isoform X1 [K04345; EC 2.7.11.11]
- 122542790: bone morphogenetic protein 4 [K04662]
- bmp4 (122553612): bone morphogenetic protein 4 [K04662]
- smurf1 (122560536): E3 ubiquitin-protein ligase SMURF1 isoform X1 [K04678; EC 2.3.2.26]
- smurf2 (122562269): E3 ubiquitin-protein ligase SMURF2 isoform X1 [K04678; EC 2.3.2.26]
- ptch1 (122561596): patched 1 [K06225]
- smo (122561807): smoothened homolog [K06226]
- sufu (122561342): suppressor of fused [K06229]
- grk4 (122556709): G protein-coupled receptor kinase 4 [K08291; EC 2.7.11.16]
- grk6 (122556768): G protein-coupled receptor kinase 6-like isoform X1 [K08291; EC 2.7.11.16]
- 122561187: G protein-coupled receptor kinase 5-like isoform X1 [K08291; EC 2.7.11.16]
- csnk1a1 (122556710): casein kinase I isoform X1 [K08957; EC 2.7.11.1]
- 122542603: casein kinase I-like isoform X1 [K08958; EC 2.7.11.1]
- 122560750: casein kinase I isoform X1 [K08958; EC 2.7.11.1]
- 122565337: casein kinase I isoform X1 [K08958; EC 2.7.11.1]
- 122542245: casein kinase I [K08960; EC 2.7.11.1]
- en2a (122550366): homeobox protein engrailed-2b-like isoform X1 [K09319]
- en1a (122552030): homeobox protein engrailed-1a [K09319]
- spop (122539960): speckle-type POZ protein [K10523]
- spopla (122551719): speckle-type POZ protein-like A isoform X1 [K10523]
- hhat (122552797): protein-cysteine N-palmitoyltransferase HHAT [K24678; EC 2.3.1.-]
- disp1 (122548538): protein dispatched 1 [K24680]

Name of this pathway: Hedgehog signaling pathway - fly - Chiloscyllium plagiosum (whitespotted bambooshark)
KEGG pathway cpla04341
Class: Environmental Information Processing > Signal transduction
